CIMAP1A: predicted functional interactions
Reactome functional interaction network. Organism: Homo sapiens.

- CIMAP1A has a predicted functional interaction (classifier score) with ODF4 (0.90).